Organism: Flavobacterium cellulosilyticum. Proteins placed by automatic annotation (unreviewed entries).

Sub-pathway: glycine from L-serine
Step 1 of 1: glycine hydroxymethyltransferase (EC 2.1.2.1). Genes: glyA (E0F76_09230, A0A4R5CBY8)
  (6R)-5,10-methylene-5,6,7,8-tetrahydrofolate + glycine + H2O = (6S)-5,6,7,8-tetrahydrofolate + L-serine [RHEA:15481]

Pathway: glycine biosynthesis (amino-acid biosynthesis) in Flavobacterium cellulosilyticum.
